5-phospho-alpha-D-ribose 1-diphosphate biosynthesis in Actinomyces massiliensis F0489

Class: Metabolic intermediate biosynthesis. Proteins placed by automatic annotation (unreviewed entries).

Sub-pathway: 5-phospho-alpha-D-ribose 1-diphosphate from D-ribose 5-phosphate (route I)
Step 1 of 1: ribose-phosphate diphosphokinase (EC 2.7.6.1). Genes: prs (HMPREF1318_0933, J0NE80)
  D-ribose 5-phosphate + ATP = 5-phospho-alpha-D-ribose 1-diphosphate + AMP + H(+) [RHEA:15609]
